Iron-sulfur cluster biosynthesis in Candidozyma duobushaemuli

Class: Cofactor biosynthesis. Proteins placed by automatic annotation (unreviewed entries).

Other members. Genes: CXQ87_003853 (A0A2V1AGI3)
